Organism: Aegilops tauschii
Source: MapMan bin assignment (PLAZA 5.0)

Genes assigned to this bin (1):
- AET7Gv21271200

MapMan bin: Vesicle trafficking > endocytic trafficking > ESCRT-mediated sorting > ESCRT-III complex > associated component VPS46/CHMP1
Identifier: 22.4.1.3.5
Parent bin: Vesicle trafficking > endocytic trafficking > ESCRT-mediated sorting > ESCRT-III complex
